Carbohydrate-active enzymes of one genome, by CAZy family (locus or protein name [GenBank protein]).
Glycoside Hydrolases (GH) in 66 proteins; GlycosylTransferases (GT) in 67 proteins; Polysaccharide Lyases (PL) in 2 proteins; Carbohydrate Esterases (CE) in 3 proteins; Carbohydrate-Binding Modules (CBM) in 19 proteins

GH1 (1): FNZ07_16935 [QDQ82921.1]
GH2 (2): FNZ07_11640 [QDQ81752.1]; FNZ07_21755 [QDQ83782.1]
GH3 (4): FNZ07_27430 (NagZ) [QDQ84791.1]; FNZ07_24515 [QDQ84269.1]; FNZ07_24520 [QDQ84270.1]; FNZ07_05815 [QDQ80727.1]
GH5 (2): FNZ07_05025 [QDQ80577.1]; FNZ07_03730 [QDQ80348.1]
GH12 (1): FNZ07_06655 [QDQ80879.1]
GH13 (2): FNZ07_06255 (TreY) [QDQ80805.1]; FNZ07_06280 (TreS) [QDQ80810.1]
GH15 (2): FNZ07_19295 [QDQ83345.1]; FNZ07_00715 [QDQ79809.1]
GH16+CBM13 (1): FNZ07_08265 [QDQ81159.1]
GH20 (1): FNZ07_11645 [QDQ81753.1]
GH23 (5): FNZ07_28725 [QDQ85022.1]; FNZ07_17770 [QDQ83069.1]; FNZ07_32950 [QDQ86136.1]; FNZ07_32310 [QDQ85673.1]; FNZ07_04810 [QDQ80536.1]
GH23+CBM50+CBM50 (1): FNZ07_27070 [QDQ84726.1]
GH27+CBM13 (1): FNZ07_05100 [QDQ80592.1]
GH27+CBM35 (1): FNZ07_29550 [QDQ85170.1]
GH31 (1): FNZ07_09370 [QDQ81344.1]
GH35 (1): FNZ07_23005 [QDQ84007.1]
GH36 (1): FNZ07_11540 [QDQ81734.1]
GH42 (1): FNZ07_02655 [QDQ80153.1]
GH54 (1): FNZ07_04255 [QDQ80439.1]
GH64 (1): FNZ07_03555 [QDQ82003.1]
GH73 (2): FNZ07_23165 [QDQ84035.1]; FNZ07_32575 (FlgJ) [QDQ85720.1]
GH77 (1): FNZ07_06260 (MalQ) [QDQ80806.1]
GH79 (1): FNZ07_11460 (fragment) [QDQ81721.1]
GH87 (1): FNZ07_25915 (fragment) [QDQ84526.1]
GH92 (3): FNZ07_23465 [QDQ84085.1]; FNZ07_08445 [QDQ82094.1]; FNZ07_08450 [QDQ81188.1]
GH95 (1): FNZ07_29555 [QDQ85171.1]
GH102 (1): FNZ07_31015 [QDQ86107.1]
GH103 (1): FNZ07_27920 (MltB) [QDQ84877.1]
GH108 (1): FNZ07_21035 [QDQ83655.1]
GH114 (1): FNZ07_14445 [QDQ82469.1]
GH128 (1): FNZ07_26090 [QDQ84552.1]
GH133 (1): FNZ07_05360 [QDQ80641.1]
GH135 (1): FNZ07_09855 (fragment) [QDQ81433.1]
GH141 (1): FNZ07_08370 (fragment) [QDQ81176.1]
GH176 (1): FNZ07_00765 [QDQ79819.1]
GH195+CBM92 (1): FNZ07_09135 [QDQ81308.1]
GHnc (6): FNZ07_25475 [QDQ84445.1]; FNZ07_33360 [QDQ85859.1]; FNZ07_00295 [QDQ79734.1]; FNZ07_00410 [QDQ79756.1]; FNZ07_05365 [QDQ80642.1]; FNZ07_22790 (MltG) [QDQ83967.1]
GHnc+GH13 (1): FNZ07_06285 [QDQ80811.1]
GT1 (2): FNZ07_11825 [QDQ81786.1]; FNZ07_04190 [QDQ80428.1]
GT2 (14): FNZ07_11835 [QDQ82153.1]; FNZ07_19385 [QDQ83361.1]; FNZ07_27150 [QDQ84741.1]; FNZ07_11015 [QDQ81644.1]; FNZ07_22925 [QDQ83993.1]; FNZ07_23925 [QDQ84167.1]; FNZ07_19380 [QDQ83360.1]; FNZ07_21740 [QDQ83779.1]; FNZ07_18385 [QDQ83179.1]; FNZ07_28970 [QDQ85065.1]; FNZ07_18240 [QDQ83153.1]; FNZ07_18280 [QDQ83160.1]; FNZ07_04385 [QDQ80463.1]; FNZ07_04815 [QDQ80537.1]
GT4 (17): FNZ07_18380 [QDQ83178.1]; FNZ07_19610 [QDQ83402.1]; FNZ07_27245 [QDQ84759.1]; FNZ07_11635 [QDQ81751.1]; FNZ07_19665 [QDQ83412.1]; FNZ07_19375 [QDQ83359.1]; FNZ07_21505 [QDQ83738.1]; FNZ07_22945 [QDQ83997.1]; FNZ07_21715 [QDQ83775.1]; FNZ07_12610 [QDQ81924.1]; FNZ07_22840 [QDQ83977.1]; FNZ07_22940 [QDQ83996.1]; FNZ07_21805 [QDQ83789.1]; FNZ07_32765 [QDQ85755.1]; FNZ07_21795 [QDQ85999.1]; FNZ07_21790 [QDQ85998.1]; FNZ07_21720 [QDQ85996.1]
GT4+GT4 (1): FNZ07_22975 [QDQ84002.1]
GT5 (1): FNZ07_20505 (GlgA) [QDQ83562.1]
GT9 (3): FNZ07_30005 (WaaF) [QDQ85255.1]; FNZ07_28440 (WaaC) [QDQ84968.1]; FNZ07_18400 (WaaC) [QDQ83182.1]
GT19 (1): FNZ07_24660 [QDQ84297.1]
GT20 (4): FNZ07_19040 (OtsA) [QDQ83301.1]; FNZ07_27255 (OtsA) [QDQ84761.1]; FNZ07_22830 (OtsA) [QDQ83975.1]; FNZ07_16460 (OtsA) [QDQ82838.1]
GT21 (2): FNZ07_11175 [QDQ81672.1]; FNZ07_20550 [QDQ83570.1]
GT25 (1): FNZ07_22590 [QDQ83930.1]
GT26 (1): FNZ07_12590 [QDQ81920.1]
GT28 (1): FNZ07_30880 (MurG) [QDQ85419.1]
GT30 (1): FNZ07_18410 [QDQ83184.1]
GT35 (1): FNZ07_02230 [QDQ80078.1]
GT41 (2): FNZ07_23025 [QDQ84011.1]; FNZ07_32825 [QDQ86131.1]
GT51 (4): FNZ07_24150 [QDQ84208.1]; FNZ07_30615 (MtgA) [QDQ85369.1]; FNZ07_11590 (PbpC) [QDQ82151.1]; FNZ07_31610 [QDQ85546.1]
GT73 (1): FNZ07_19420 [QDQ83367.1]
GT83 (1): FNZ07_22145 [QDQ83849.1]
GT84+GH189+GH94 (1): FNZ07_14455 [QDQ82471.1]
GT104 (1): FNZ07_27415 (EarP) [QDQ84788.1]
GT112 (1): FNZ07_32250 [QDQ85661.1]
GT119 (2): FNZ07_30885 (FtsW) [QDQ85420.1]; FNZ07_13925 (RodA) [QDQ82378.1]
GT121 (1): FNZ07_19390 [QDQ83362.1]
GTnc (3): FNZ07_22930 [QDQ83994.1]; FNZ07_19400 [QDQ83364.1]; FNZ07_07930 [QDQ81105.1]
PL7 (1): FNZ07_28285 [QDQ84942.1]
PL38 (1): FNZ07_23830 [QDQ84150.1]
CE4 (1): FNZ07_24355 (PuuE) [QDQ84244.1]
CE9 (1): FNZ07_15385 (NagA) [QDQ82641.1]
CE11 (1): FNZ07_30845 [QDQ85412.1]
CBM6+GH55 (1): FNZ07_08805 [QDQ81252.1]
CBM12+GH18 (2): FNZ07_09130 (fragment) [QDQ82110.1]; FNZ07_25920 [QDQ86050.1]
CBM48+GH13 (3): FNZ07_06275 (GlgB) [QDQ80809.1]; FNZ07_06265 (TreZ) [QDQ80807.1]; FNZ07_06270 (GlgX) [QDQ80808.1]
CBM50 (6): FNZ07_10805 [QDQ82134.1]; FNZ07_22290 [QDQ83875.1]; FNZ07_26315 [QDQ84587.1]; FNZ07_10625 [QDQ81576.1]; FNZ07_02250 [QDQ80081.1]; FNZ07_02995 [QDQ80217.1]
CBM66+GH5 (1): FNZ07_17705 [QDQ85941.1]
CBM73 (1): FNZ07_32990 (fragment) [QDQ85793.1]

This is Paraburkholderia megapolitana LMG 23650.